Pentose phosphate pathway in unclassified Lachnospiraceae (metagenomic species pangenome msp_0433)
Subsystem of Gut microbiome atlas model msp_0433, a genome-scale metabolic model of unclassified Lachnospiraceae (metagenomic species pangenome msp_0433). It holds 15 reactions.
The model file names no subsystems; reactions are grouped by the subsystem or pathway that their identifiers have in BiGG, VMH, KEGG or MetaCyc, so a group may be only a fragment of its pathway.

reaction | equation | compartment | EC | gene rule | PMID
rxn00772: ATP:D-ribose 5-phosphotransferase | ATP + D-Ribose => ADP + ribose-5-phosphate | cytosol | 2.7.1.15 | - | -
rxn00770: ATP:D-ribose-5-phosphate pyrophosphotransferase | ATP + ribose-5-phosphate => AMP + PRPP | cytosol | 2.7.6.1 | - | -
rxn00777: D-Ribose-5-phosphate ketol-isomerase | ribose-5-phosphate <=> D-Ribulose5-phosphate | cytosol | 5.3.1.6 | - | -
rxn01116: D-Ribulose-5-phosphate 3-epimerase | D-Ribulose5-phosphate <=> D-Xylulose5-phosphate | cytosol | 5.1.3.1 | - | -
rxn00778: D-Ribose 1,5-phosphomutase | Ribose 1-phosphate <=> ribose-5-phosphate | cytosol | 5.4.2.2, 5.4.2.7 | - | -
rxn01123: ATP:2-dehydro-3-deoxy-D-gluconate 6-phosphotransferase | ATP + 2-keto-3-deoxygluconate => ADP + 2-Keto-3-deoxy-6-phosphogluconate | cytosol | 2.7.1.45 | - | -
rxn03884: 2-dehydro-3-deoxy-D-gluconate-6-phosphate | 2-Keto-3-deoxy-6-phosphogluconate <=> Pyruvate + Glyceraldehyde3-phosphate | cytosol | 4.1.2.14 | - | -
rxn00784: 2-Deoxy-D-ribose-5-phosphate acetaldehyde-lyase | deoxyribose-5-phosphate <=> Acetaldehyde + Glyceraldehyde3-phosphate | cytosol | 4.1.2.4 | - | -
rxn01200: Sedoheptulose-7-phosphate:D-glyceraldehyde-3-phosphate | Glyceraldehyde3-phosphate + Sedoheptulose7-phosphate => ribose-5-phosphate + D-Xylulose5-phosphate | cytosol | 2.2.1.1 | - | -
rxn01333: Sedoheptulose-7-phosphate:D-glyceraldehyde-3-phosphate | Glyceraldehyde3-phosphate + Sedoheptulose7-phosphate <=> D-fructose-6-phosphate + D-Erythrose4-phosphate | cytosol | 2.2.1.2 | - | -
rxn01476: 6-Phospho-D-glucono-1,5-lactone lactonohydrolase | H2O + 6-phospho-D-glucono-1-5-lactone => H+ + 6-Phospho-D-gluconate | cytosol | 3.1.1.31 | - | -
rxn01986: 2-Deoxy-D-ribose 1-phosphate 1,5-phosphomutase | deoxyribose-1-phosphate <=> deoxyribose-5-phosphate | cytosol | 5.4.2.7 | - | -
rxn01987: Deoxyribokinase | ADP + deoxyribose-5-phosphate <=> ATP + Thyminose | cytosol | 2.7.1.15 | - | -
rxn14108: glyceraldehyde ferredoxin oxidoreductase | H2O + D-Glyceraldehyde + Oxidizedferredoxin <=> H+ + Glycerate + Reducedferredoxin | cytosol | 1.2.7.5 | - | -
rxn08647: glycerate kinase | ATP + Glycerate => ADP + 2-Phospho-D-glycerate | cytosol | 2.7.1.31 | - | -